Organism: Daucus carota
Source: MapMan bin assignment (PLAZA 5.0)

Genes assigned to this bin (9):
DCAR_001900, DCAR_002175, DCAR_004820, DCAR_005277, DCAR_005278, DCAR_006371, DCAR_021453, DCAR_027916, DCAR_027917

MapMan bin: Multi-process regulation > UPR (Unfolded Protein Response) signalling > IRE1-bZIP60 pathway > regulatory mediator (SVB)
Identifier: 27.11.1.3
Parent bin: Multi-process regulation > UPR (Unfolded Protein Response) signalling > IRE1-bZIP60 pathway
